Tetrahydrofolate biosynthesis in Pseudomonas anguilliseptica

Class: Cofactor biosynthesis. Proteins placed by automatic annotation (unreviewed entries).

Sub-pathway: 2-amino-4-hydroxy-6-hydroxymethyl-7,8-dihydropteridine diphosphate from 7,8-dihydroneopterin triphosphate
Step 3 of 4: dihydroneopterin aldolase (EC 4.1.2.25); 7,8-dihydroneopterin epimerase (EC 5.1.99.8). Genes: SAMN05421553_1051 (A0A1H4TGQ1)
  7,8-dihydroneopterin = 6-hydroxymethyl-7,8-dihydropterin + glycolaldehyde [RHEA:10540]
  7,8-dihydroneopterin = 7,8-dihydromonapterin [RHEA:45328]

Sub-pathway: 7,8-dihydrofolate from 2-amino-4-hydroxy-6-hydroxymethyl-7,8-dihydropteridine diphosphate and 4-aminobenzoate
Step 1 of 2: dihydropteroate synthase (EC 2.5.1.15). Genes: SAMN05421553_0326 (A0A1H4PRI7)
  (7,8-dihydropterin-6-yl)methyl diphosphate + 4-aminobenzoate = 7,8-dihydropteroate + diphosphate [RHEA:19949]
Step 2 of 2: tetrahydrofolate synthase (EC 6.3.2.17); dihydrofolate synthase (EC 6.3.2.12). Genes: SAMN05421553_3388 (A0A1H5DQV6)
  (6S)-5,6,7,8-tetrahydrofolyl-(gamma-L-Glu)(n) + L-glutamate + ATP = (6S)-5,6,7,8-tetrahydrofolyl-(gamma-L-Glu)(n+1) + ADP + phosphate + H(+) [RHEA:10580]
  7,8-dihydropteroate + L-glutamate + ATP = 7,8-dihydrofolate + ADP + phosphate + H(+) [RHEA:23584]
  10-formyltetrahydrofolyl-(gamma-L-Glu)(n) + L-glutamate + ATP = 10-formyltetrahydrofolyl-(gamma-L-Glu)(n+1) + ADP + phosphate + H(+) [RHEA:51904]
  (6R)-5,10-methylenetetrahydrofolyl-(gamma-L-Glu)(n) + L-glutamate + ATP = (6R)-5,10-methylenetetrahydrofolyl-(gamma-L-Glu)(n+1) + ADP + phosphate + H(+) [RHEA:51912]

Sub-pathway: 5,6,7,8-tetrahydrofolate from 7,8-dihydrofolate
Step 1 of 1: dihydrofolate reductase (EC 1.5.1.3). Genes: SAMN05421553_2167 (A0A1H4YHM6)
  (6S)-5,6,7,8-tetrahydrofolate + NADP(+) = 7,8-dihydrofolate + NADPH + H(+) [RHEA:15009]

Not placed at a step:
Other members. Genes: SAMN05421553_0466 (A0A1H4QGN1), SAMN05421553_1050 (A0A1H4TGA9)
